One subsystem of ecModel_batch_improved (Yeast-Species-GEMs, ec_Zygosaccharomyces_rouxii_GEM), a genome-scale metabolic model of Zygosaccharomyces rouxii: 229 reactions and 19 genes (part 2 of 2).

- H2O + 1-phosphatidyl-1D-myo-inositol 3,5-bisphosphate (1-16:1, 2-16:1) => phosphate + 1-phosphatidyl-1D-myo-inositol 3-phosphate (1-16:1, 2-16:1) in the cytoplasm. PI 3,5-P2 phosphatase (1-16:1, 2-16:1), cytoplasm (EC 3.1.3.-, 3.1.3.36), encoded by ZYRO0B09702g or C5DVU1_ZYGRC.
- H2O + 1-phosphatidyl-1D-myo-inositol 3-phosphate (1-16:1, 2-16:1) => phosphate + 1-phosphatidyl-1D-myo-inositol (1-16:1, 2-16:1) in the cytoplasm. PI 3-P phosphatase (1-16:1, 2-16:1), cytoplasm (EC 3.1.3.-, 3.1.3.36, 3.1.3.64), encoded by ZYRO0B09702g or C5DVU1_ZYGRC or C5E149_ZYGRC.
- H2O + 1-phosphatidyl-1D-myo-inositol 3,5-bisphosphate (1-18:0, 2-16:1) => phosphate + 1-phosphatidyl-1D-myo-inositol 3-phosphate (1-18:0, 2-16:1) in the cytoplasm. PI 3,5-P2 phosphatase (1-18:0, 2-16:1), cytoplasm (EC 3.1.3.-, 3.1.3.36), encoded by ZYRO0B09702g or C5DVU1_ZYGRC.
- H2O + 1-phosphatidyl-1D-myo-inositol 3-phosphate (1-18:0, 2-16:1) => phosphate + 1-phosphatidyl-1D-myo-inositol (1-18:0, 2-16:1) in the cytoplasm. PI 3-P phosphatase (1-18:0, 2-16:1), cytoplasm (EC 3.1.3.-, 3.1.3.36, 3.1.3.64), encoded by ZYRO0B09702g or C5DVU1_ZYGRC or C5E149_ZYGRC.
- H2O + 1-phosphatidyl-1D-myo-inositol 3,5-bisphosphate (1-18:1, 2-16:1) => phosphate + 1-phosphatidyl-1D-myo-inositol 3-phosphate (1-18:1, 2-16:1) in the cytoplasm. PI 3,5-P2 phosphatase (1-18:1, 2-16:1), cytoplasm (EC 3.1.3.-, 3.1.3.36), encoded by ZYRO0B09702g or C5DVU1_ZYGRC.
- H2O + 1-phosphatidyl-1D-myo-inositol 3-phosphate (1-18:1, 2-16:1) => phosphate + 1-phosphatidyl-1D-myo-inositol (1-18:1, 2-16:1) in the cytoplasm. PI 3-P phosphatase (1-18:1, 2-16:1), cytoplasm (EC 3.1.3.-, 3.1.3.36, 3.1.3.64), encoded by ZYRO0B09702g or C5DVU1_ZYGRC or C5E149_ZYGRC.
- H2O + 1-phosphatidyl-1D-myo-inositol 3,5-bisphosphate (1-16:0, 2-18:1) => phosphate + 1-phosphatidyl-1D-myo-inositol 3-phosphate (1-16:0, 2-18:1) in the cytoplasm. PI 3,5-P2 phosphatase (1-16:0, 2-18:1), cytoplasm (EC 3.1.3.-, 3.1.3.36), encoded by ZYRO0B09702g or C5DVU1_ZYGRC.
- H2O + 1-phosphatidyl-1D-myo-inositol 3-phosphate (1-16:0, 2-18:1) => phosphate + 1-phosphatidyl-1D-myo-inositol (1-16:0, 2-18:1) in the cytoplasm. PI 3-P phosphatase (1-16:0, 2-18:1), cytoplasm (EC 3.1.3.-, 3.1.3.36, 3.1.3.64), encoded by ZYRO0B09702g or C5DVU1_ZYGRC or C5E149_ZYGRC.
- H2O + 1-phosphatidyl-1D-myo-inositol 3,5-bisphosphate (1-16:1, 2-18:1) => phosphate + 1-phosphatidyl-1D-myo-inositol 3-phosphate (1-16:1, 2-18:1) in the cytoplasm. PI 3,5-P2 phosphatase (1-16:1, 2-18:1), cytoplasm (EC 3.1.3.-, 3.1.3.36), encoded by ZYRO0B09702g or C5DVU1_ZYGRC.
- H2O + 1-phosphatidyl-1D-myo-inositol 3-phosphate (1-16:1, 2-18:1) => phosphate + 1-phosphatidyl-1D-myo-inositol (1-16:1, 2-18:1) in the cytoplasm. PI 3-P phosphatase (1-16:1, 2-18:1), cytoplasm (EC 3.1.3.-, 3.1.3.36, 3.1.3.64), encoded by ZYRO0B09702g or C5DVU1_ZYGRC or C5E149_ZYGRC.
- H2O + 1-phosphatidyl-1D-myo-inositol 3,5-bisphosphate (1-18:0, 2-18:1) => phosphate + 1-phosphatidyl-1D-myo-inositol 3-phosphate (1-18:0, 2-18:1) in the cytoplasm. PI 3,5-P2 phosphatase (1-18:0, 2-18:1), cytoplasm (EC 3.1.3.-, 3.1.3.36), encoded by ZYRO0B09702g or C5DVU1_ZYGRC.
- H2O + 1-phosphatidyl-1D-myo-inositol 3-phosphate (1-18:0, 2-18:1) => phosphate + 1-phosphatidyl-1D-myo-inositol (1-18:0, 2-18:1) in the cytoplasm. PI 3-P phosphatase (1-18:0, 2-18:1), cytoplasm (EC 3.1.3.-, 3.1.3.36, 3.1.3.64), encoded by ZYRO0B09702g or C5DVU1_ZYGRC or C5E149_ZYGRC.
- H2O + 1-phosphatidyl-1D-myo-inositol 3,5-bisphosphate (1-18:1, 2-18:1) => phosphate + 1-phosphatidyl-1D-myo-inositol 3-phosphate (1-18:1, 2-18:1) in the cytoplasm. PI 3,5-P2 phosphatase (1-18:1, 2-18:1), cytoplasm (EC 3.1.3.-, 3.1.3.36), encoded by ZYRO0B09702g or C5DVU1_ZYGRC.
- H2O + 1-phosphatidyl-1D-myo-inositol 3-phosphate (1-18:1, 2-18:1) => phosphate + 1-phosphatidyl-1D-myo-inositol (1-18:1, 2-18:1) in the cytoplasm. PI 3-P phosphatase (1-18:1, 2-18:1), cytoplasm (EC 3.1.3.-, 3.1.3.36, 3.1.3.64), encoded by ZYRO0B09702g or C5DVU1_ZYGRC or C5E149_ZYGRC.
- H2O + 1-phosphatidyl-1D-myo-inositol 4,5-bisphosphate (1-16:0, 2-16:1) => phosphate + 1-phosphatidyl-1D-myo-inositol 4-phosphate (1-16:0, 2-16:1) in the cytoplasm. PI 4,5-P2 phosphatase (1-16:0, 2-16:1), cytoplasm (EC 3.1.3.-, 3.1.3.36), encoded by ZYRO0B09702g or C5DVU1_ZYGRC.
- H2O + 1-phosphatidyl-1D-myo-inositol 4-phosphate (1-16:0, 2-16:1) => phosphate + 1-phosphatidyl-1D-myo-inositol (1-16:0, 2-16:1) in the cytoplasm. PI 4-P phosphatase (1-16:0, 2-16:1), cytoplasm (EC 3.1.3.-, 3.1.3.36), encoded by ZYRO0B09702g or C5DVU1_ZYGRC.
- H2O + 1-phosphatidyl-1D-myo-inositol 4,5-bisphosphate (1-16:1, 2-16:1) => phosphate + 1-phosphatidyl-1D-myo-inositol 4-phosphate (1-16:1, 2-16:1) in the cytoplasm. PI 4,5-P2 phosphatase (1-16:1, 2-16:1), cytoplasm (EC 3.1.3.-, 3.1.3.36), encoded by ZYRO0B09702g or C5DVU1_ZYGRC.
- H2O + 1-phosphatidyl-1D-myo-inositol 4-phosphate (1-16:1, 2-16:1) => phosphate + 1-phosphatidyl-1D-myo-inositol (1-16:1, 2-16:1) in the cytoplasm. PI 4-P phosphatase (1-16:1, 2-16:1), cytoplasm (EC 3.1.3.-, 3.1.3.36), encoded by ZYRO0B09702g or C5DVU1_ZYGRC.
- H2O + 1-phosphatidyl-1D-myo-inositol 4,5-bisphosphate (1-18:0, 2-16:1) => phosphate + 1-phosphatidyl-1D-myo-inositol 4-phosphate (1-18:0, 2-16:1) in the cytoplasm. PI 4,5-P2 phosphatase (1-18:0, 2-16:1), cytoplasm (EC 3.1.3.-, 3.1.3.36), encoded by ZYRO0B09702g or C5DVU1_ZYGRC.
- H2O + 1-phosphatidyl-1D-myo-inositol 4-phosphate (1-18:0, 2-16:1) => phosphate + 1-phosphatidyl-1D-myo-inositol (1-18:0, 2-16:1) in the cytoplasm. PI 4-P phosphatase (1-18:0, 2-16:1), cytoplasm (EC 3.1.3.-, 3.1.3.36), encoded by ZYRO0B09702g or C5DVU1_ZYGRC.
- H2O + 1-phosphatidyl-1D-myo-inositol 4,5-bisphosphate (1-18:1, 2-16:1) => phosphate + 1-phosphatidyl-1D-myo-inositol 4-phosphate (1-18:1, 2-16:1) in the cytoplasm. PI 4,5-P2 phosphatase (1-18:1, 2-16:1), cytoplasm (EC 3.1.3.-, 3.1.3.36), encoded by ZYRO0B09702g or C5DVU1_ZYGRC.
- H2O + 1-phosphatidyl-1D-myo-inositol 4-phosphate (1-18:1, 2-16:1) => phosphate + 1-phosphatidyl-1D-myo-inositol (1-18:1, 2-16:1) in the cytoplasm. PI 4-P phosphatase (1-18:1, 2-16:1), cytoplasm (EC 3.1.3.-, 3.1.3.36), encoded by ZYRO0B09702g or C5DVU1_ZYGRC.
- H2O + 1-phosphatidyl-1D-myo-inositol 4,5-bisphosphate (1-16:0, 2-18:1) => phosphate + 1-phosphatidyl-1D-myo-inositol 4-phosphate (1-16:0, 2-18:1) in the cytoplasm. PI 4,5-P2 phosphatase (1-16:0, 2-18:1), cytoplasm (EC 3.1.3.-, 3.1.3.36), encoded by ZYRO0B09702g or C5DVU1_ZYGRC.
- H2O + 1-phosphatidyl-1D-myo-inositol 4-phosphate (1-16:0, 2-18:1) => phosphate + 1-phosphatidyl-1D-myo-inositol (1-16:0, 2-18:1) in the cytoplasm. PI 4-P phosphatase (1-16:0, 2-18:1), cytoplasm (EC 3.1.3.-, 3.1.3.36), encoded by ZYRO0B09702g or C5DVU1_ZYGRC.
- H2O + 1-phosphatidyl-1D-myo-inositol 4,5-bisphosphate (1-16:1, 2-18:1) => phosphate + 1-phosphatidyl-1D-myo-inositol 4-phosphate (1-16:1, 2-18:1) in the cytoplasm. PI 4,5-P2 phosphatase (1-16:1, 2-18:1), cytoplasm (EC 3.1.3.-, 3.1.3.36), encoded by ZYRO0B09702g or C5DVU1_ZYGRC.
- H2O + 1-phosphatidyl-1D-myo-inositol 4-phosphate (1-16:1, 2-18:1) => phosphate + 1-phosphatidyl-1D-myo-inositol (1-16:1, 2-18:1) in the cytoplasm. PI 4-P phosphatase (1-16:1, 2-18:1), cytoplasm (EC 3.1.3.-, 3.1.3.36), encoded by ZYRO0B09702g or C5DVU1_ZYGRC.
- H2O + 1-phosphatidyl-1D-myo-inositol 4,5-bisphosphate (1-18:0, 2-18:1) => phosphate + 1-phosphatidyl-1D-myo-inositol 4-phosphate (1-18:0, 2-18:1) in the cytoplasm. PI 4,5-P2 phosphatase (1-18:0, 2-18:1), cytoplasm (EC 3.1.3.-, 3.1.3.36), encoded by ZYRO0B09702g or C5DVU1_ZYGRC.
- H2O + 1-phosphatidyl-1D-myo-inositol 4-phosphate (1-18:0, 2-18:1) => phosphate + 1-phosphatidyl-1D-myo-inositol (1-18:0, 2-18:1) in the cytoplasm. PI 4-P phosphatase (1-18:0, 2-18:1), cytoplasm (EC 3.1.3.-, 3.1.3.36), encoded by ZYRO0B09702g or C5DVU1_ZYGRC.
- H2O + 1-phosphatidyl-1D-myo-inositol 4,5-bisphosphate (1-18:1, 2-18:1) => phosphate + 1-phosphatidyl-1D-myo-inositol 4-phosphate (1-18:1, 2-18:1) in the cytoplasm. PI 4,5-P2 phosphatase (1-18:1, 2-18:1), cytoplasm (EC 3.1.3.-, 3.1.3.36), encoded by ZYRO0B09702g or C5DVU1_ZYGRC.
- H2O + 1-phosphatidyl-1D-myo-inositol 4-phosphate (1-18:1, 2-18:1) => phosphate + 1-phosphatidyl-1D-myo-inositol (1-18:1, 2-18:1) in the cytoplasm. PI 4-P phosphatase (1-18:1, 2-18:1), cytoplasm (EC 3.1.3.-, 3.1.3.36), encoded by ZYRO0B09702g or C5DVU1_ZYGRC.
- H2O + 1-phosphatidyl-1D-myo-inositol 4,5-bisphosphate (1-16:0, 2-16:1) => phosphate + 1-phosphatidyl-1D-myo-inositol 4-phosphate (1-16:0, 2-16:1) in the endoplasmic reticulum membrane. PI 4,5-P2 phosphatase (1-16:0, 2-16:1), ER membrane (EC 3.1.3.36), encoded by C5DR27_ZYGRC.
- H2O + 1-phosphatidyl-1D-myo-inositol 4-phosphate (1-16:0, 2-16:1) => phosphate + 1-phosphatidyl-1D-myo-inositol (1-16:0, 2-16:1) in the endoplasmic reticulum membrane. PI 4-P phosphatase (1-16:0, 2-16:1), ER membrane (EC 3.1.3.-), encoded by C5DZ90_ZYGRC.
- H2O + 1-phosphatidyl-1D-myo-inositol 4,5-bisphosphate (1-16:1, 2-16:1) => phosphate + 1-phosphatidyl-1D-myo-inositol 4-phosphate (1-16:1, 2-16:1) in the endoplasmic reticulum membrane. PI 4,5-P2 phosphatase (1-16:1, 2-16:1), ER membrane (EC 3.1.3.36), encoded by C5DR27_ZYGRC.
- H2O + 1-phosphatidyl-1D-myo-inositol 4-phosphate (1-16:1, 2-16:1) => phosphate + 1-phosphatidyl-1D-myo-inositol (1-16:1, 2-16:1) in the endoplasmic reticulum membrane. PI 4-P phosphatase (1-16:1, 2-16:1), ER membrane (EC 3.1.3.-), encoded by C5DZ90_ZYGRC.
- H2O + 1-phosphatidyl-1D-myo-inositol 4,5-bisphosphate (1-18:0, 2-16:1) => phosphate + 1-phosphatidyl-1D-myo-inositol 4-phosphate (1-18:0, 2-16:1) in the endoplasmic reticulum membrane. PI 4,5-P2 phosphatase (1-18:0, 2-16:1), ER membrane (EC 3.1.3.36), encoded by C5DR27_ZYGRC.
- H2O + 1-phosphatidyl-1D-myo-inositol 4-phosphate (1-18:0, 2-16:1) => phosphate + 1-phosphatidyl-1D-myo-inositol (1-18:0, 2-16:1) in the endoplasmic reticulum membrane. PI 4-P phosphatase (1-18:0, 2-16:1), ER membrane (EC 3.1.3.-), encoded by C5DZ90_ZYGRC.
- H2O + 1-phosphatidyl-1D-myo-inositol 4,5-bisphosphate (1-18:1, 2-16:1) => phosphate + 1-phosphatidyl-1D-myo-inositol 4-phosphate (1-18:1, 2-16:1) in the endoplasmic reticulum membrane. PI 4,5-P2 phosphatase (1-18:1, 2-16:1), ER membrane (EC 3.1.3.36), encoded by C5DR27_ZYGRC.
- H2O + 1-phosphatidyl-1D-myo-inositol 4-phosphate (1-18:1, 2-16:1) => phosphate + 1-phosphatidyl-1D-myo-inositol (1-18:1, 2-16:1) in the endoplasmic reticulum membrane. PI 4-P phosphatase (1-18:1, 2-16:1), ER membrane (EC 3.1.3.-), encoded by C5DZ90_ZYGRC.
- H2O + 1-phosphatidyl-1D-myo-inositol 4,5-bisphosphate (1-16:0, 2-18:1) => phosphate + 1-phosphatidyl-1D-myo-inositol 4-phosphate (1-16:0, 2-18:1) in the endoplasmic reticulum membrane. PI 4,5-P2 phosphatase (1-16:0, 2-18:1), ER membrane (EC 3.1.3.36), encoded by C5DR27_ZYGRC.
- H2O + 1-phosphatidyl-1D-myo-inositol 4-phosphate (1-16:0, 2-18:1) => phosphate + 1-phosphatidyl-1D-myo-inositol (1-16:0, 2-18:1) in the endoplasmic reticulum membrane. PI 4-P phosphatase (1-16:0, 2-18:1), ER membrane (EC 3.1.3.-), encoded by C5DZ90_ZYGRC.
- H2O + 1-phosphatidyl-1D-myo-inositol 4,5-bisphosphate (1-16:1, 2-18:1) => phosphate + 1-phosphatidyl-1D-myo-inositol 4-phosphate (1-16:1, 2-18:1) in the endoplasmic reticulum membrane. PI 4,5-P2 phosphatase (1-16:1, 2-18:1), ER membrane (EC 3.1.3.36), encoded by C5DR27_ZYGRC.
- H2O + 1-phosphatidyl-1D-myo-inositol 4-phosphate (1-16:1, 2-18:1) => phosphate + 1-phosphatidyl-1D-myo-inositol (1-16:1, 2-18:1) in the endoplasmic reticulum membrane. PI 4-P phosphatase (1-16:1, 2-18:1), ER membrane (EC 3.1.3.-), encoded by C5DZ90_ZYGRC.
- H2O + 1-phosphatidyl-1D-myo-inositol 4,5-bisphosphate (1-18:0, 2-18:1) => phosphate + 1-phosphatidyl-1D-myo-inositol 4-phosphate (1-18:0, 2-18:1) in the endoplasmic reticulum membrane. PI 4,5-P2 phosphatase (1-18:0, 2-18:1), ER membrane (EC 3.1.3.36), encoded by C5DR27_ZYGRC.
- H2O + 1-phosphatidyl-1D-myo-inositol 4-phosphate (1-18:0, 2-18:1) => phosphate + 1-phosphatidyl-1D-myo-inositol (1-18:0, 2-18:1) in the endoplasmic reticulum membrane. PI 4-P phosphatase (1-18:0, 2-18:1), ER membrane (EC 3.1.3.-), encoded by C5DZ90_ZYGRC.
- H2O + 1-phosphatidyl-1D-myo-inositol 4,5-bisphosphate (1-18:1, 2-18:1) => phosphate + 1-phosphatidyl-1D-myo-inositol 4-phosphate (1-18:1, 2-18:1) in the endoplasmic reticulum membrane. PI 4,5-P2 phosphatase (1-18:1, 2-18:1), ER membrane (EC 3.1.3.36), encoded by C5DR27_ZYGRC.
- H2O + 1-phosphatidyl-1D-myo-inositol 4-phosphate (1-18:1, 2-18:1) => phosphate + 1-phosphatidyl-1D-myo-inositol (1-18:1, 2-18:1) in the endoplasmic reticulum membrane. PI 4-P phosphatase (1-18:1, 2-18:1), ER membrane (EC 3.1.3.-), encoded by C5DZ90_ZYGRC.
- 4-diphospho-1D-myo-inositol pentakisphosphate + ATP + 2 H+ + 7.8468e-07 prot_C5DPI6 => 4,5-bis(diphospho)-1D-myo-inositol tetrakisphosphate + ADP + H2O in the cytoplasm. 4PP-IP5 pyrophosphorylation to 4,5-PP2-IP4 (No1), encoded by C5DPI6_ZYGRC.
- ATP + H+ + myo-inositol hexakisphosphate + 7.8468e-07 prot_C5DPI6 => 5-diphospho-1D-myo-inositol pentakisphosphate + ADP in the cytoplasm. 5-diphosphoinositol-1,2,3,4,6-pentakisphosphate synthase (No1), encoded by C5DPI6_ZYGRC.
- 6-diphospho-1D-myo-inositol pentakisphosphate + ATP + 2 H+ + 7.8468e-07 prot_C5DPI6 => 5,6-bis(diphospho)-1D-myo-inositol tetrakisphosphate + ADP + H2O in the cytoplasm. 6PP-IP5 pyrophosphorylation to 5,6-PP2-IP4 (No1), encoded by C5DPI6_ZYGRC.
- ATP + 5 H+ + myo-inositol 1,3,4,5,6-pentakisphosphate + 2 phosphate + 7.8468e-07 prot_C5DPI6 => 5,6-bis(diphospho)-1D-myo-inositol tetrakisphosphate + ADP + 2 H2O in the cytoplasm. diphosphoinositol-1,3,4,6-tetrakisphosphate synthase (No1), encoded by C5DPI6_ZYGRC.
- 1D-myo-inositol 1-phosphate + H2O + 0.0005787 prot_C5E0X4 => myo-inositol + phosphate in the cytoplasm. myo-inositol 1-phosphatase (No1), encoded by C5E0X4_ZYGRC.
- 1-phosphatidyl-1D-myo-inositol (1-16:0, 2-16:1) [vacuolar membrane] + ATP [vacuolar membrane] + 0.00035088 prot_C5DT03 [cytoplasm] + 0.00035088 prot_C5DUD5 [cytoplasm] => H+ [vacuolar membrane] + ADP [vacuolar membrane] + 1-phosphatidyl-1D-myo-inositol 3-phosphate (1-16:0, 2-16:1) [vacuolar membrane]. phosphatidylinositol 3-kinase (1-16:0, 2-16:1), vacuolar membrane (No1), encoded by C5DUD5_ZYGRC and C5DT03_ZYGRC.
- ATP + 1-phosphatidyl-1D-myo-inositol 3-phosphate (1-16:0, 2-16:1) => H+ + ADP + 1-phosphatidyl-1D-myo-inositol 3,5-bisphosphate (1-16:0, 2-16:1) in the vacuolar membrane. PI 3-P 5-kinase (1-16:0, 2-16:1), vacuolar membrane (EC 2.7.1.150), encoded by C5E1S3_ZYGRC.
- ATP [vacuolar membrane] + 1-phosphatidyl-1D-myo-inositol (1-16:1, 2-16:1) [vacuolar membrane] + 0.00035088 prot_C5DT03 [cytoplasm] + 0.00035088 prot_C5DUD5 [cytoplasm] => H+ [vacuolar membrane] + ADP [vacuolar membrane] + 1-phosphatidyl-1D-myo-inositol 3-phosphate (1-16:1, 2-16:1) [vacuolar membrane]. phosphatidylinositol 3-kinase (1-16:1, 2-16:1), vacuolar membrane (No1), encoded by C5DUD5_ZYGRC and C5DT03_ZYGRC.
- ATP + 1-phosphatidyl-1D-myo-inositol 3-phosphate (1-16:1, 2-16:1) => H+ + ADP + 1-phosphatidyl-1D-myo-inositol 3,5-bisphosphate (1-16:1, 2-16:1) in the vacuolar membrane. PI 3-P 5-kinase (1-16:1, 2-16:1), vacuolar membrane (EC 2.7.1.150), encoded by C5E1S3_ZYGRC.
- ATP [vacuolar membrane] + 1-phosphatidyl-1D-myo-inositol (1-18:0, 2-16:1) [vacuolar membrane] + 0.00035088 prot_C5DT03 [cytoplasm] + 0.00035088 prot_C5DUD5 [cytoplasm] => H+ [vacuolar membrane] + ADP [vacuolar membrane] + 1-phosphatidyl-1D-myo-inositol 3-phosphate (1-18:0, 2-16:1) [vacuolar membrane]. phosphatidylinositol 3-kinase (1-18:0, 2-16:1), vacuolar membrane (No1), encoded by C5DUD5_ZYGRC and C5DT03_ZYGRC.
- ATP + 1-phosphatidyl-1D-myo-inositol 3-phosphate (1-18:0, 2-16:1) => H+ + ADP + 1-phosphatidyl-1D-myo-inositol 3,5-bisphosphate (1-18:0, 2-16:1) in the vacuolar membrane. PI 3-P 5-kinase (1-18:0, 2-16:1), vacuolar membrane (EC 2.7.1.150), encoded by C5E1S3_ZYGRC.
- ATP [vacuolar membrane] + 1-phosphatidyl-1D-myo-inositol (1-18:1, 2-16:1) [vacuolar membrane] + 0.00035088 prot_C5DT03 [cytoplasm] + 0.00035088 prot_C5DUD5 [cytoplasm] => H+ [vacuolar membrane] + ADP [vacuolar membrane] + 1-phosphatidyl-1D-myo-inositol 3-phosphate (1-18:1, 2-16:1) [vacuolar membrane]. phosphatidylinositol 3-kinase (1-18:1, 2-16:1), vacuolar membrane (No1), encoded by C5DUD5_ZYGRC and C5DT03_ZYGRC.
- ATP + 1-phosphatidyl-1D-myo-inositol 3-phosphate (1-18:1, 2-16:1) => H+ + ADP + 1-phosphatidyl-1D-myo-inositol 3,5-bisphosphate (1-18:1, 2-16:1) in the vacuolar membrane. PI 3-P 5-kinase (1-18:1, 2-16:1), vacuolar membrane (EC 2.7.1.150), encoded by C5E1S3_ZYGRC.
- ATP [vacuolar membrane] + 1-phosphatidyl-1D-myo-inositol (1-16:0, 2-18:1) [vacuolar membrane] + 0.00035088 prot_C5DT03 [cytoplasm] + 0.00035088 prot_C5DUD5 [cytoplasm] => H+ [vacuolar membrane] + ADP [vacuolar membrane] + 1-phosphatidyl-1D-myo-inositol 3-phosphate (1-16:0, 2-18:1) [vacuolar membrane]. phosphatidylinositol 3-kinase (1-16:0, 2-18:1), vacuolar membrane (No1), encoded by C5DUD5_ZYGRC and C5DT03_ZYGRC.
- ATP + 1-phosphatidyl-1D-myo-inositol 3-phosphate (1-16:0, 2-18:1) => H+ + ADP + 1-phosphatidyl-1D-myo-inositol 3,5-bisphosphate (1-16:0, 2-18:1) in the vacuolar membrane. PI 3-P 5-kinase (1-16:0, 2-18:1), vacuolar membrane (EC 2.7.1.150), encoded by C5E1S3_ZYGRC.
- ATP [vacuolar membrane] + 1-phosphatidyl-1D-myo-inositol (1-16:1, 2-18:1) [vacuolar membrane] + 0.00035088 prot_C5DT03 [cytoplasm] + 0.00035088 prot_C5DUD5 [cytoplasm] => H+ [vacuolar membrane] + ADP [vacuolar membrane] + 1-phosphatidyl-1D-myo-inositol 3-phosphate (1-16:1, 2-18:1) [vacuolar membrane]. phosphatidylinositol 3-kinase (1-16:1, 2-18:1), vacuolar membrane (No1), encoded by C5DUD5_ZYGRC and C5DT03_ZYGRC.
- ATP + 1-phosphatidyl-1D-myo-inositol 3-phosphate (1-16:1, 2-18:1) => H+ + ADP + 1-phosphatidyl-1D-myo-inositol 3,5-bisphosphate (1-16:1, 2-18:1) in the vacuolar membrane. PI 3-P 5-kinase (1-16:1, 2-18:1), vacuolar membrane (EC 2.7.1.150), encoded by C5E1S3_ZYGRC.
- ATP [vacuolar membrane] + 1-phosphatidyl-1D-myo-inositol (1-18:0, 2-18:1) [vacuolar membrane] + 0.00035088 prot_C5DT03 [cytoplasm] + 0.00035088 prot_C5DUD5 [cytoplasm] => H+ [vacuolar membrane] + ADP [vacuolar membrane] + 1-phosphatidyl-1D-myo-inositol 3-phosphate (1-18:0, 2-18:1) [vacuolar membrane]. phosphatidylinositol 3-kinase (1-18:0, 2-18:1), vacuolar membrane (No1), encoded by C5DUD5_ZYGRC and C5DT03_ZYGRC.
- ATP + 1-phosphatidyl-1D-myo-inositol 3-phosphate (1-18:0, 2-18:1) => H+ + ADP + 1-phosphatidyl-1D-myo-inositol 3,5-bisphosphate (1-18:0, 2-18:1) in the vacuolar membrane. PI 3-P 5-kinase (1-18:0, 2-18:1), vacuolar membrane (EC 2.7.1.150), encoded by C5E1S3_ZYGRC.
- ATP [vacuolar membrane] + 1-phosphatidyl-1D-myo-inositol (1-18:1, 2-18:1) [vacuolar membrane] + 0.00035088 prot_C5DT03 [cytoplasm] + 0.00035088 prot_C5DUD5 [cytoplasm] => H+ [vacuolar membrane] + ADP [vacuolar membrane] + 1-phosphatidyl-1D-myo-inositol 3-phosphate (1-18:1, 2-18:1) [vacuolar membrane]. phosphatidylinositol 3-kinase (1-18:1, 2-18:1), vacuolar membrane (No1), encoded by C5DUD5_ZYGRC and C5DT03_ZYGRC.
- ATP + 1-phosphatidyl-1D-myo-inositol 3-phosphate (1-18:1, 2-18:1) => H+ + ADP + 1-phosphatidyl-1D-myo-inositol 3,5-bisphosphate (1-18:1, 2-18:1) in the vacuolar membrane. PI 3-P 5-kinase (1-18:1, 2-18:1), vacuolar membrane (EC 2.7.1.150), encoded by C5E1S3_ZYGRC.
- H2O + 1-phosphatidyl-1D-myo-inositol 4,5-bisphosphate (1-16:0, 2-16:1) + 3.2023e-07 prot_C5DWX3 => H+ + diglyceride (1-16:0, 2-16:1) + 1D-myo-inositol 1,4,5-trisphosphate in the cytoplasm. PI 4,5-P2 phospholipase C (1-16:0, 2-16:1), cytoplasm (No1), encoded by C5DWX3_ZYGRC.
- H2O + 1-phosphatidyl-1D-myo-inositol 4,5-bisphosphate (1-16:1, 2-16:1) + 3.2023e-07 prot_C5DWX3 => H+ + 1D-myo-inositol 1,4,5-trisphosphate + diglyceride (1-16:1, 2-16:1) in the cytoplasm. PI 4,5-P2 phospholipase C (1-16:1, 2-16:1), cytoplasm (No1), encoded by C5DWX3_ZYGRC.
- H2O + 1-phosphatidyl-1D-myo-inositol 4,5-bisphosphate (1-18:0, 2-16:1) + 3.2023e-07 prot_C5DWX3 => H+ + 1D-myo-inositol 1,4,5-trisphosphate + diglyceride (1-18:0, 2-16:1) in the cytoplasm. PI 4,5-P2 phospholipase C (1-18:0, 2-16:1), cytoplasm (No1), encoded by C5DWX3_ZYGRC.
- H2O + 1-phosphatidyl-1D-myo-inositol 4,5-bisphosphate (1-18:1, 2-16:1) + 3.2023e-07 prot_C5DWX3 => H+ + 1D-myo-inositol 1,4,5-trisphosphate + diglyceride (1-18:1, 2-16:1) in the cytoplasm. PI 4,5-P2 phospholipase C (1-18:1, 2-16:1), cytoplasm (No1), encoded by C5DWX3_ZYGRC.
- H2O + 1-phosphatidyl-1D-myo-inositol 4,5-bisphosphate (1-16:0, 2-18:1) + 3.2023e-07 prot_C5DWX3 => H+ + 1D-myo-inositol 1,4,5-trisphosphate + diglyceride (1-16:0, 2-18:1) in the cytoplasm. PI 4,5-P2 phospholipase C (1-16:0, 2-18:1), cytoplasm (No1), encoded by C5DWX3_ZYGRC.
- H2O + 1-phosphatidyl-1D-myo-inositol 4,5-bisphosphate (1-16:1, 2-18:1) + 3.2023e-07 prot_C5DWX3 => H+ + 1D-myo-inositol 1,4,5-trisphosphate + diglyceride (1-16:1, 2-18:1) in the cytoplasm. PI 4,5-P2 phospholipase C (1-16:1, 2-18:1), cytoplasm (No1), encoded by C5DWX3_ZYGRC.
- H2O + 1-phosphatidyl-1D-myo-inositol 4,5-bisphosphate (1-18:0, 2-18:1) + 3.2023e-07 prot_C5DWX3 => H+ + 1D-myo-inositol 1,4,5-trisphosphate + diglyceride (1-18:0, 2-18:1) in the cytoplasm. PI 4,5-P2 phospholipase C (1-18:0, 2-18:1), cytoplasm (No1), encoded by C5DWX3_ZYGRC.
- H2O + 1-phosphatidyl-1D-myo-inositol 4,5-bisphosphate (1-18:1, 2-18:1) + 3.2023e-07 prot_C5DWX3 => H+ + 1D-myo-inositol 1,4,5-trisphosphate + diglyceride (1-18:1, 2-18:1) in the cytoplasm. PI 4,5-P2 phospholipase C (1-18:1, 2-18:1), cytoplasm (No1), encoded by C5DWX3_ZYGRC.
- H+ + phosphatidate (1-16:0, 2-16:1) + CTP => diphosphate + CDP-diacylglycerol (1-16:0, 2-16:1) in the endoplasmic reticulum membrane. CDP-diacylglycerol synthase (1-16:0, 2-16:1), ER membrane (EC 2.7.7.41), encoded by C5DPJ6_ZYGRC.
- diphosphate + CDP-diacylglycerol (1-16:0, 2-16:1) => H+ + phosphatidate (1-16:0, 2-16:1) + CTP in the endoplasmic reticulum membrane. CDP-diacylglycerol synthase (1-16:0, 2-16:1), ER membrane (reversible) (EC 2.7.7.41), encoded by C5DPJ6_ZYGRC.
- H+ + phosphatidate (1-16:1, 2-16:1) + CTP => diphosphate + CDP-diacylglycerol (1-16:1, 2-16:1) in the endoplasmic reticulum membrane. CDP-diacylglycerol synthase (1-16:1, 2-16:1), ER membrane (EC 2.7.7.41), encoded by C5DPJ6_ZYGRC.
- diphosphate + CDP-diacylglycerol (1-16:1, 2-16:1) => H+ + phosphatidate (1-16:1, 2-16:1) + CTP in the endoplasmic reticulum membrane. CDP-diacylglycerol synthase (1-16:1, 2-16:1), ER membrane (reversible) (EC 2.7.7.41), encoded by C5DPJ6_ZYGRC.
- H+ + phosphatidate (1-18:0, 2-16:1) + CTP => diphosphate + CDP-diacylglycerol (1-18:0, 2-16:1) in the endoplasmic reticulum membrane. CDP-diacylglycerol synthase (1-18:0, 2-16:1), ER membrane (EC 2.7.7.41), encoded by C5DPJ6_ZYGRC.
- diphosphate + CDP-diacylglycerol (1-18:0, 2-16:1) => H+ + phosphatidate (1-18:0, 2-16:1) + CTP in the endoplasmic reticulum membrane. CDP-diacylglycerol synthase (1-18:0, 2-16:1), ER membrane (reversible) (EC 2.7.7.41), encoded by C5DPJ6_ZYGRC.
- H+ + phosphatidate (1-18:1, 2-16:1) + CTP => diphosphate + CDP-diacylglycerol (1-18:1, 2-16:1) in the endoplasmic reticulum membrane. CDP-diacylglycerol synthase (1-18:1, 2-16:1), ER membrane (EC 2.7.7.41), encoded by C5DPJ6_ZYGRC.
- diphosphate + CDP-diacylglycerol (1-18:1, 2-16:1) => H+ + phosphatidate (1-18:1, 2-16:1) + CTP in the endoplasmic reticulum membrane. CDP-diacylglycerol synthase (1-18:1, 2-16:1), ER membrane (reversible) (EC 2.7.7.41), encoded by C5DPJ6_ZYGRC.
- H+ + phosphatidate (1-16:0, 2-18:1) + CTP => diphosphate + CDP-diacylglycerol (1-16:0, 2-18:1) in the endoplasmic reticulum membrane. CDP-diacylglycerol synthase (1-16:0, 2-18:1), ER membrane (EC 2.7.7.41), encoded by C5DPJ6_ZYGRC.
- diphosphate + CDP-diacylglycerol (1-16:0, 2-18:1) => H+ + phosphatidate (1-16:0, 2-18:1) + CTP in the endoplasmic reticulum membrane. CDP-diacylglycerol synthase (1-16:0, 2-18:1), ER membrane (reversible) (EC 2.7.7.41), encoded by C5DPJ6_ZYGRC.
- H+ + phosphatidate (1-16:1, 2-18:1) + CTP => diphosphate + CDP-diacylglycerol (1-16:1, 2-18:1) in the endoplasmic reticulum membrane. CDP-diacylglycerol synthase (1-16:1, 2-18:1), ER membrane (EC 2.7.7.41), encoded by C5DPJ6_ZYGRC.
- diphosphate + CDP-diacylglycerol (1-16:1, 2-18:1) => H+ + phosphatidate (1-16:1, 2-18:1) + CTP in the endoplasmic reticulum membrane. CDP-diacylglycerol synthase (1-16:1, 2-18:1), ER membrane (reversible) (EC 2.7.7.41), encoded by C5DPJ6_ZYGRC.
- H+ + phosphatidate (1-18:0, 2-18:1) + CTP => diphosphate + CDP-diacylglycerol (1-18:0, 2-18:1) in the endoplasmic reticulum membrane. CDP-diacylglycerol synthase (1-18:0, 2-18:1), ER membrane (EC 2.7.7.41), encoded by C5DPJ6_ZYGRC.
- diphosphate + CDP-diacylglycerol (1-18:0, 2-18:1) => H+ + phosphatidate (1-18:0, 2-18:1) + CTP in the endoplasmic reticulum membrane. CDP-diacylglycerol synthase (1-18:0, 2-18:1), ER membrane (reversible) (EC 2.7.7.41), encoded by C5DPJ6_ZYGRC.
- H+ + phosphatidate (1-18:1, 2-18:1) + CTP => diphosphate + CDP-diacylglycerol (1-18:1, 2-18:1) in the endoplasmic reticulum membrane. CDP-diacylglycerol synthase (1-18:1, 2-18:1), ER membrane (EC 2.7.7.41), encoded by C5DPJ6_ZYGRC.
- diphosphate + CDP-diacylglycerol (1-18:1, 2-18:1) => H+ + phosphatidate (1-18:1, 2-18:1) + CTP in the endoplasmic reticulum membrane. CDP-diacylglycerol synthase (1-18:1, 2-18:1), ER membrane (reversible) (EC 2.7.7.41), encoded by C5DPJ6_ZYGRC.
- CDP-diacylglycerol (1-18:1, 2-18:1) [endoplasmic reticulum membrane] + myo-inositol [endoplasmic reticulum membrane] + 0.00061275 prot_C5DTZ5 [cytoplasm] => H+ [endoplasmic reticulum membrane] + CMP [endoplasmic reticulum membrane] + 1-phosphatidyl-1D-myo-inositol (1-18:1, 2-18:1) [endoplasmic reticulum membrane]. PI synthase (1-18:1, 2-18:1), ER membrane (No1), encoded by C5DTZ5_ZYGRC.
- CDP-diacylglycerol (1-18:0, 2-18:1) [endoplasmic reticulum membrane] + myo-inositol [endoplasmic reticulum membrane] + 0.00061275 prot_C5DTZ5 [cytoplasm] => H+ [endoplasmic reticulum membrane] + CMP [endoplasmic reticulum membrane] + 1-phosphatidyl-1D-myo-inositol (1-18:0, 2-18:1) [endoplasmic reticulum membrane]. PI synthase (1-18:0, 2-18:1), ER membrane (No1), encoded by C5DTZ5_ZYGRC.
- CDP-diacylglycerol (1-16:1, 2-18:1) [endoplasmic reticulum membrane] + myo-inositol [endoplasmic reticulum membrane] + 0.00061275 prot_C5DTZ5 [cytoplasm] => H+ [endoplasmic reticulum membrane] + CMP [endoplasmic reticulum membrane] + 1-phosphatidyl-1D-myo-inositol (1-16:1, 2-18:1) [endoplasmic reticulum membrane]. PI synthase (1-16:1, 2-18:1), ER membrane (No1), encoded by C5DTZ5_ZYGRC.
- CDP-diacylglycerol (1-16:0, 2-18:1) [endoplasmic reticulum membrane] + myo-inositol [endoplasmic reticulum membrane] + 0.00061275 prot_C5DTZ5 [cytoplasm] => H+ [endoplasmic reticulum membrane] + CMP [endoplasmic reticulum membrane] + 1-phosphatidyl-1D-myo-inositol (1-16:0, 2-18:1) [endoplasmic reticulum membrane]. PI synthase (1-16:0, 2-18:1), ER membrane (No1), encoded by C5DTZ5_ZYGRC.
- CDP-diacylglycerol (1-18:1, 2-16:1) [endoplasmic reticulum membrane] + myo-inositol [endoplasmic reticulum membrane] + 0.00061275 prot_C5DTZ5 [cytoplasm] => H+ [endoplasmic reticulum membrane] + CMP [endoplasmic reticulum membrane] + 1-phosphatidyl-1D-myo-inositol (1-18:1, 2-16:1) [endoplasmic reticulum membrane]. PI synthase (1-18:1, 2-16:1), ER membrane (No1), encoded by C5DTZ5_ZYGRC.
- CDP-diacylglycerol (1-18:0, 2-16:1) [endoplasmic reticulum membrane] + myo-inositol [endoplasmic reticulum membrane] + 0.00061275 prot_C5DTZ5 [cytoplasm] => H+ [endoplasmic reticulum membrane] + CMP [endoplasmic reticulum membrane] + 1-phosphatidyl-1D-myo-inositol (1-18:0, 2-16:1) [endoplasmic reticulum membrane]. PI synthase (1-18:0, 2-16:1), ER membrane (No1), encoded by C5DTZ5_ZYGRC.
- CDP-diacylglycerol (1-16:1, 2-16:1) [endoplasmic reticulum membrane] + myo-inositol [endoplasmic reticulum membrane] + 0.00061275 prot_C5DTZ5 [cytoplasm] => H+ [endoplasmic reticulum membrane] + CMP [endoplasmic reticulum membrane] + 1-phosphatidyl-1D-myo-inositol (1-16:1, 2-16:1) [endoplasmic reticulum membrane]. PI synthase (1-16:1, 2-16:1), ER membrane (No1), encoded by C5DTZ5_ZYGRC.
- CDP-diacylglycerol (1-16:0, 2-16:1) [endoplasmic reticulum membrane] + myo-inositol [endoplasmic reticulum membrane] + 0.00061275 prot_C5DTZ5 [cytoplasm] => H+ [endoplasmic reticulum membrane] + CMP [endoplasmic reticulum membrane] + 1-phosphatidyl-1D-myo-inositol (1-16:0, 2-16:1) [endoplasmic reticulum membrane]. PI synthase (1-16:0, 2-16:1), ER membrane (No1), encoded by C5DTZ5_ZYGRC.
- phosphatidate (1-16:0, 2-16:1) + CTP + H+ => diphosphate + CDP-diacylglycerol (1-16:0, 2-16:1) in the mitochondrial membrane. CDP-diacylglycerol synthase (1-16:0, 2-16:1), mitochondrial membrane (EC 2.7.7.41), encoded by C5DPJ6_ZYGRC.
- diphosphate + CDP-diacylglycerol (1-16:0, 2-16:1) => phosphatidate (1-16:0, 2-16:1) + CTP + H+ in the mitochondrial membrane. CDP-diacylglycerol synthase (1-16:0, 2-16:1), mitochondrial membrane (reversible) (EC 2.7.7.41), encoded by C5DPJ6_ZYGRC.
- CTP + H+ + phosphatidate (1-16:1, 2-16:1) => diphosphate + CDP-diacylglycerol (1-16:1, 2-16:1) in the mitochondrial membrane. CDP-diacylglycerol synthase (1-16:1, 2-16:1), mitochondrial membrane (EC 2.7.7.41), encoded by C5DPJ6_ZYGRC.
- diphosphate + CDP-diacylglycerol (1-16:1, 2-16:1) => CTP + H+ + phosphatidate (1-16:1, 2-16:1) in the mitochondrial membrane. CDP-diacylglycerol synthase (1-16:1, 2-16:1), mitochondrial membrane (reversible) (EC 2.7.7.41), encoded by C5DPJ6_ZYGRC.
- CTP + H+ + phosphatidate (1-18:0, 2-16:1) => diphosphate + CDP-diacylglycerol (1-18:0, 2-16:1) in the mitochondrial membrane. CDP-diacylglycerol synthase (1-18:0, 2-16:1), mitochondrial membrane (EC 2.7.7.41), encoded by C5DPJ6_ZYGRC.
- diphosphate + CDP-diacylglycerol (1-18:0, 2-16:1) => CTP + H+ + phosphatidate (1-18:0, 2-16:1) in the mitochondrial membrane. CDP-diacylglycerol synthase (1-18:0, 2-16:1), mitochondrial membrane (reversible) (EC 2.7.7.41), encoded by C5DPJ6_ZYGRC.
- CTP + H+ + phosphatidate (1-18:1, 2-16:1) => diphosphate + CDP-diacylglycerol (1-18:1, 2-16:1) in the mitochondrial membrane. CDP-diacylglycerol synthase (1-18:1, 2-16:1), mitochondrial membrane (EC 2.7.7.41), encoded by C5DPJ6_ZYGRC.
- diphosphate + CDP-diacylglycerol (1-18:1, 2-16:1) => CTP + H+ + phosphatidate (1-18:1, 2-16:1) in the mitochondrial membrane. CDP-diacylglycerol synthase (1-18:1, 2-16:1), mitochondrial membrane (reversible) (EC 2.7.7.41), encoded by C5DPJ6_ZYGRC.
- CTP + H+ + phosphatidate (1-16:0, 2-18:1) => diphosphate + CDP-diacylglycerol (1-16:0, 2-18:1) in the mitochondrial membrane. CDP-diacylglycerol synthase (1-16:0, 2-18:1), mitochondrial membrane (EC 2.7.7.41), encoded by C5DPJ6_ZYGRC.
- diphosphate + CDP-diacylglycerol (1-16:0, 2-18:1) => CTP + H+ + phosphatidate (1-16:0, 2-18:1) in the mitochondrial membrane. CDP-diacylglycerol synthase (1-16:0, 2-18:1), mitochondrial membrane (reversible) (EC 2.7.7.41), encoded by C5DPJ6_ZYGRC.
- CTP + H+ + phosphatidate (1-16:1, 2-18:1) => diphosphate + CDP-diacylglycerol (1-16:1, 2-18:1) in the mitochondrial membrane. CDP-diacylglycerol synthase (1-16:1, 2-18:1), mitochondrial membrane (EC 2.7.7.41), encoded by C5DPJ6_ZYGRC.
- diphosphate + CDP-diacylglycerol (1-16:1, 2-18:1) => CTP + H+ + phosphatidate (1-16:1, 2-18:1) in the mitochondrial membrane. CDP-diacylglycerol synthase (1-16:1, 2-18:1), mitochondrial membrane (reversible) (EC 2.7.7.41), encoded by C5DPJ6_ZYGRC.

Subsystem: Phosphatidylinositol signaling system